Pathway: plasmalogen metabolic pathway
Species: Mus musculus
Database: Rat Genome Database Pathway Ontology annotations
Description: Those metabolic reactions involved in the synthesis, utilization and/or degradation of plasmalogen, a type of ether phospholipid found in many tissues, particularly in the cardiovascular, immune and nervous system.
Identifier: PW:0001876
Parent terms: is a glycerophospholipid metabolic pathway
Child terms with annotated genes: plasmalogen biosynthetic pathway (5)
Evidence codes: ISO sequence orthology

Genes annotated directly: ISO from SMPDB (5):
Cept1, Agps, Gnpat, Plpp1, Agpat1
